One subsystem of Gut microbiome atlas model msp_2054, a genome-scale metabolic model of unclassified Ruminococcaceae (metagenomic species pangenome msp_2054): 4 reactions.
The model file names no subsystems; reactions are grouped by the subsystem or pathway that their identifiers have in BiGG, VMH, KEGG or MetaCyc, so a group may be only a fragment of its pathway.

reaction | equation | compartment | EC | gene rule | PMID
ATP:pyridoxal 5'-phosphotransferase | ATP + Pyridoxal => ADP + Pyridoxal phosphate | cytosol | 2.7.1.35 | - | -
ATP:pyridoxal 5'-phosphotransferase | ATP + Pyridoxol => ADP + Pyridoxine phosphate | cytosol | 2.7.1.35 | - | -
ATP:pyridoxal 5'-phosphotransferase | ATP + PM => ADP + Pyridoxamine phosphate | cytosol | 2.7.1.35 | - | -
O-Phospho-4-hydroxy-L-threonine:2-oxoglutarate aminotransferase | 2-Oxoglutarate + 4-(Phosphonooxy)-threonine <=> L-Glutamate + 2-Oxo-3-hydroxy-4-phosphobutanoate | cytosol | 2.6.1.52 | - | -

Subsystem: Vitamin B6 metabolism